MapMan bin: Phytohormone action > ethylene > perception and signal transduction > receptor protein (ETR/ERS)
Species: Salvia bowleyana
Database: MapMan bin assignment (PLAZA 5.0)
Identifier: 11.5.2.1
Parent bin: Phytohormone action > ethylene > perception and signal transduction

Genes assigned to this bin (4):
- SalBow4G0048
- SalBow6G0187
- SalBow3G1748
- SalBow2G3630
